MapMan bin: Amino acid metabolism > biosynthesis > glutamate family > glutamate-derived amino acids > proline > alternative pathway > ornithine aminotransferase
Species: Brachypodium distachyon
Database: MapMan bin assignment (PLAZA 5.0)
Identifier: 4.1.1.1.4.2.2
Parent bin: Amino acid metabolism > biosynthesis > glutamate family > glutamate-derived amino acids > proline > alternative pathway

Genes assigned to this bin (1):
- Bradi1g13827
